Phosphonate and phosphinate metabolism - Trachemys scripta elegans (red-eared slider)
KEGG pathway tst00440
Organism: Trachemys scripta elegans (red-eared slider) (Eukaryotes > Animals > Reptiles > Testudines)
Genes are placed on KEGG's reference pathway by orthology. The organism may not use every step.
Class: Metabolism > Metabolism of other amino acids

Reactions:
  2-Aminoethylphosphonate => CMP-2-aminoethylphosphonate. CTP + 2-Aminoethylphosphonate <=> Diphosphate + CMP-2-aminoethylphosphonate (R04247, EC 2.7.7.14). Catalysed by ethanolamine-phosphate cytidylyltransferase: PCYT2 (117887338).
  CMP-2-aminoethylphosphonate => Diacylglyceryl-2-aminoethylphosphonate. CMP-2-aminoethylphosphonate + 1,2-Diacyl-sn-glycerol <=> CMP + Diacylglyceryl-2-aminoethylphosphonate (R04920, EC 2.7.8.1). Catalysed by ethanolaminephosphotransferase: 117873463, 117875451; choline/ethanolamine phosphotransferase: CEPT1 (117875956).
  N-Trimethyl-2-aminoethylphosphonate => CMP-N-trimethyl-2-aminoethylphosphonate. CTP + N-Trimethyl-2-aminoethylphosphonate <=> Diphosphate + CMP-N-trimethyl-2-aminoethylphosphonate (R02590, EC 2.7.7.15). Catalysed by choline-phosphate cytidylyltransferase: PCYT1B (117868749), PCYT1A (117882519).
  CMP-N-trimethyl-2-aminoethylphosphonate => Diacylglyceryl-N-trimethyl-2-aminoethylphosphonate. CMP-N-trimethyl-2-aminoethylphosphonate + 1,2-Diacyl-sn-glycerol <=> CMP + Diacylglyceryl-N-trimethyl-2-aminoethylphosphonate (R04922, EC 2.7.8.2). Catalysed by diacylglycerol cholinephosphotransferase: CHPT1 (117881512); choline/ethanolamine phosphotransferase: CEPT1.
